A KEGG organism pathway
Organism: Eucalyptus grandis (rose gum) (Eukaryotes > Plants > Eudicots > Myrtle family)
Genes are placed on KEGG's reference pathway by orthology. The organism may not use every step.

## Reactions
  Dimethylallyl diphosphate + tRNA => tRNA containing 6-isopentenyladenosine. Dimethylallyl diphosphate + tRNA adenine <=> Diphosphate + tRNA containing 6-isopentenyladenosine (R01122, EC 2.5.1.75). Catalysed by tRNA dimethylallyltransferase: 104448519, 104421269, 104421270.
  UDP-glucose + cis-Zeatin => O-beta-D-Glucopyranosyl-cis-zeatin + UDP. UDP-glucose + cis-Zeatin <=> UDP + O-beta-D-Glucopyranosyl-cis-zeatin (R07260, EC 2.4.1.215). Catalysed by cis-zeatin O-glucosyltransferase: 104444710, 104414565, 104444758, 104444764, 104444777, 104444783, 104444808, 104444814, 104414575, 104444825, 104433080.
  Dimethylallyl diphosphate + AMP => N6-(delta2-Isopentenyl)-adenosine 5'-monophosphate. Dimethylallyl diphosphate + AMP <=> Diphosphate + N6-(delta2-Isopentenyl)-adenosine 5'-monophosphate (R04038, EC 2.5.1.27). Catalysed by adenylate dimethylallyltransferase (cytokinin synthase): 104439813, 104439818, 104439819, 104439822, 104439824, 104454948, 104414901, 104427522, 104453788, 104427947, 104424863, 120289449, 104438652.
  N6-(delta2-Isopentenyl)-adenosine 5'-monophosphate => trans-Zeatin riboside monophosphate. N6-(delta2-Isopentenyl)-adenosine 5'-monophosphate + [Reduced NADPH---hemoprotein reductase] + Oxygen <=> trans-Zeatin riboside monophosphate + [Oxidized NADPH---hemoprotein reductase] + H2O (R08055). Catalysed by cytokinin trans-hydroxylase: 104451913, 104422105, 104453919, 104449422, 104449424.
  Dihydrozeatin + UDP-glucose => UDP + Dihydrozeatin-O-glucoside. Dihydrozeatin + UDP-glucose <=> Dihydrozeatin-O-glucoside + UDP (R08076, EC 2.4.1.-). Catalysed by UDP-glucosyltransferase 73C: 104456153, 104438959, 104438950.
  N6-(Delta2-Isopentenyl)-adenine => 3-Methyl-2-butenal + Adenine. N6-(Delta2-Isopentenyl)-adenine + H2O + Acceptor <=> Adenine + 3-Methyl-2-butenal + Reduced acceptor (R05708, EC 1.5.99.12). Catalysed by cytokinin dehydrogenase: 104437929, 104436478, 104436479, 104429159, 104448985, 104414605, 104425330, 104414741, 104417267, 104417269, 104417272, 104417273.
  Dimethylallyl diphosphate + ATP => Isopentenyladenosine-5'-triphosphate. Dimethylallyl diphosphate + ATP <=> Isopentenyladenosine-5'-triphosphate + Diphosphate (R08051, EC 2.5.1.112). Catalysed by adenylate dimethylallyltransferase (cytokinin synthase): 104439813, 104439818, 104439819, 104439822, 104439824, 104454948, 104414901, 104427522, 104453788, 104427947, 104424863, 120289449, 104438652.
  Isopentenyladenosine-5'-triphosphate => trans-Zeatin riboside triphosphate. Isopentenyladenosine-5'-triphosphate + [Reduced NADPH---hemoprotein reductase] + Oxygen <=> trans-Zeatin riboside triphosphate + [Oxidized NADPH---hemoprotein reductase] + H2O (R08053). Catalysed by cytokinin trans-hydroxylase: 104451913, 104422105, 104453919, 104449422, 104449424.
  Isopentenyladenosine-5'-diphosphate => trans-Zeatin riboside diphosphate. Isopentenyladenosine-5'-diphosphate + [Reduced NADPH---hemoprotein reductase] + Oxygen <=> trans-Zeatin riboside diphosphate + [Oxidized NADPH---hemoprotein reductase] + H2O (R08054). Catalysed by cytokinin trans-hydroxylase: 104451913, 104422105, 104453919, 104449422, 104449424.
  Dimethylallyl diphosphate + ADP => Isopentenyladenosine-5'-diphosphate. Dimethylallyl diphosphate + ADP <=> Isopentenyladenosine-5'-diphosphate + Diphosphate (R08052, EC 2.5.1.112). Catalysed by adenylate dimethylallyltransferase (cytokinin synthase): 104439813, 104439818, 104439819, 104439822, 104439824, 104454948, 104414901, 104427522, 104453788, 104427947, 104424863, 120289449, 104438652.

Name of this pathway: Zeatin biosynthesis - Eucalyptus grandis (rose gum)
KEGG pathway egr00908
Class: Metabolism > Metabolism of terpenoids and polyketides
